Thiamine metabolism - Strigops habroptila (Kakapo)
KEGG pathway shab00730
Organism: Strigops habroptila (Kakapo) (Eukaryotes > Animals > Birds > Psittaciformes)
Derived from the reference map by orthology, which does not show that the pathway is active here.
Class: Metabolism > Metabolism of cofactors and vitamins

Reactions
* Thiamin monophosphate => Thiamine. Thiamin monophosphate + H2O <=> Thiamine + Orthophosphate (R02135, EC 3.1.3.1, 3.1.3.2). Catalysed by alkaline phosphatase: 115612119, ALPL (115617454); low molecular weight phosphotyrosine protein phosphatase: ACP1 (115609357).
* Thiamine => Thiamin diphosphate. ATP + Thiamine <=> AMP + Thiamin diphosphate (R00619, EC 2.7.6.2). Catalysed by thiamine pyrophosphokinase: TPK1 (115604118).
* Thiamin diphosphate => Thiamin monophosphate. Thiamin diphosphate + H2O <=> Thiamin monophosphate + Orthophosphate (R00615, EC 3.6.1.15). Catalysed by nucleoside-triphosphatase: NTPCR (115613673).
* Thiamin diphosphate => Thiamin triphosphate. Thiamin diphosphate + ADP <=> Thiamin triphosphate + AMP (R11319, EC 2.7.4.3). Catalysed by adenylate kinase: AK7 (115607329), AK5 (115611262), AK4 (115611705), AK2 (115615678), AK8 (115616938), AK1 (115617217).
* [Enzyme]-cysteine + L-Cysteine => [Enzyme]-S-sulfanylcysteine. [Enzyme]-cysteine + L-Cysteine <=> [Enzyme]-S-sulfanylcysteine + L-Alanine (R07460, EC 2.8.1.7). Catalysed by cysteine desulfurase: NFS1 (115615134).
